A KEGG organism pathway
Organism: Mitsuaria sp. 7 (Prokaryotes > Bacteria > Betaproteobacteria > Roseateles)
The steps and any description are KEGG's general ones. This genome's genes are matched to them by orthology.

[Reaction sequence 1]
Step 1: Acetyl-CoA <=> Acetyl phosphate. Acetyl-CoA + Orthophosphate <=> CoA + Acetyl phosphate (R00230, EC 2.3.1.8). Catalysed by phosphate acetyltransferase: ABE85_22505.
Step 2: Acetyl phosphate <=> Acetate. ATP + Acetate <=> ADP + Acetyl phosphate (R00315, EC 2.7.2.1). Catalysed by acetate kinase: ABE85_22520.

[Further reactions]
Taurine => 5-L-Glutamyl-taurine. (5-L-Glutamyl)-peptide + Taurine <=> Peptide + 5-L-Glutamyl-taurine (R01687, EC 2.3.2.2). Catalysed by gamma-glutamyltranspeptidase / glutathione hydrolase: ggt (ABE85_09990), ABE85_17065.

The pathway described above: Taurine and hypotaurine metabolism - Mitsuaria sp. 7
KEGG pathway miu00430
Class: Metabolism > Metabolism of other amino acids

[Modules complete in this genome]
Phosphate acetyltransferase-acetate kinase pathway, acetyl-CoA => acetate (M00579)
